Pathway: Dioxin degradation - Mycolicibacterium smegmatis MC2 155
KEGG pathway msb00621
Organism: Mycolicibacterium smegmatis MC2 155 (Prokaryotes > Bacteria > Actinomycetota > Mycolicibacterium)
Genes are placed on KEGG's reference pathway by orthology. The organism may not use every step.
Class: Metabolism > Xenobiotics biodegradation and metabolism

Reactions
* 2-Hydroxy-2,4-pentadienoate => 4-Hydroxy-2-oxopentanoate. 2-Hydroxy-2,4-pentadienoate + H2O <=> 4-Hydroxy-2-oxopentanoate (R02601, EC 4.2.1.80). Catalysed by 2-keto-4-pentenoate hydratase: LJ00_29370.
* 4-Hydroxy-2-oxopentanoate => Pyruvate + Acetaldehyde. Acetaldehyde + Pyruvate <=> 4-Hydroxy-2-oxopentanoate (R00750, EC 4.1.3.39). Catalysed by 4-hydroxy 2-oxovalerate aldolase: LJ00_20580, LJ00_29360.
* Acetaldehyde => Acetyl-CoA. Acetaldehyde + CoA + NAD+ <=> Acetyl-CoA + NADH + H+ (R00228, EC 1.2.1.10). Catalysed by acetaldehyde dehydrogenase: LJ00_20575, LJ00_29365.
